MapMan bin: Redox homeostasis > thiol-based redox regulation > peroxiredoxin activities > typical 2-Cys peroxiredoxin (2-CysPrx)
Species: Erigeron canadensis
Database: MapMan bin assignment (PLAZA 5.0)
Identifier: 10.4.2.1
Parent bin: Redox homeostasis > thiol-based redox regulation > peroxiredoxin activities

Genes assigned to this bin (2):
- ECA248G1757
- ECA233G5864
